Prephenate biosynthesis in Nostoc punctiforme PCC 73102

Class: Metabolic intermediate biosynthesis. Proteins placed by automatic annotation (unreviewed entries).

Sub-pathway: prephenate from chorismate
Step 1 of 1: chorismate mutase (EC 5.4.99.5). Genes: Npun_F4272 (B2J9X0)
  chorismate = prephenate [RHEA:13897]
